phaeogem Chrysoparadoxa australica: Reactions with no subsystem (part 2 of 13)
Organism: Chrysoparadoxa australica
1429 reactions and 3883 genes.

- menaquinone-9 + carbon monoxide + H2O => menaquinol-9 + CO2 in the cytosol. RXN-21452, encoded by (C_australica_Contig_6480_1_1) or (C_australica_Contig_12158_1_1) or (C_australica_Contig_8152_1_1) or (C_australica_Contig_19641_1_1) or (C_australica_Contig_4690_2_1) or (C_australica_Contig_4673_1_1).
- menaquinone-9 + NADH + H+ => menaquinol-9 + NAD+ in the cytosol. RXN-21546, encoded by (C_australica_Contig_321_9_5) or (C_australica_Contig_706_5_2) or (C_australica_Contig_896_1_16) or (C_australica_Contig_123_6_1).
- menaquinone-9 + (S)-malate => menaquinol-9 + oxaloacetate in the cytosol. RXN-21557, encoded by C_australica_Contig_10364_1_1.
- (3S)-3-hydroxy-L-aspartate <=> oxaloacetate + ammonium in the cytosol. threo-3-hydroxyaspartate ammonia-lyase, encoded by C_australica_Contig_17443_1_1.
- D-tartrate <=> H2O + oxaloacetate in the cytosol. (S,S)-tartrate hydro-lyase, encoded by C_australica_Contig_81_5_1.
- (3R)-3-hydroxy-D-aspartate <=> oxaloacetate + ammonium in the cytosol. D-threo-3-hydroxyaspartate dehydratase, encoded by C_australica_Contig_10348_1_1.
- (R)-2-hydroxyglutarate + oxaloacetate <=> 2-oxoglutarate + (R)-malate in the cytosol. RXN-18433, encoded by (C_australica_Contig_7033_1_1 and C_australica_Contig_15864_1_1 and C_australica_Contig_10781_1_1 and C_australica_Contig_729_1_1 and C_australica_Contig_12931_1_1) or (C_australica_Contig_33_13_1).
- (S)-2-hydroxyglutarate + an oxidized electron carrier <=> 2-oxoglutarate + a reduced two electron carrier in the cytosol. (S)-2-hydroxyglutarate:(acceptor) 2-oxidoreductase, encoded by (C_australica_Contig_729_1_1 and C_australica_Contig_7033_1_1 and C_australica_Contig_12931_1_1 and C_australica_Contig_15864_1_1) or (C_australica_Contig_7033_1_1 and C_australica_Contig_15864_1_1 and C_australica_Contig_10781_1_1 and C_australica_Contig_729_1_1 and C_australica_Contig_12931_1_1) or (C_australica_Contig_33_13_1) or (C_australica_Contig_202_1_1).
- (S)-3-hydroxybutanoate + 2-oxoglutarate <=> (R)-2-hydroxyglutarate + acetoacetate in the cytosol. (S)-3-Hydroxybutanoate:2-oxoglutarate oxidoreductase, encoded by C_australica_Contig_4966_1_1 and C_australica_Contig_5468_1_1 and C_australica_Contig_2773_2_1 and C_australica_Contig_2737_2_1 and C_australica_Contig_5054_2_1.
- 2-oxoglutarate + a [protein]-L-aspartate + dioxygen => a [protein]-3-hydroxy-L-aspartate + succinate + CO2 in the cytosol. aspartate beta-hydroxylase, encoded by (C_australica_Contig_516_11_1) or (C_australica_Contig_659_2_1) or (C_australica_Contig_114_13_1) or (C_australica_Contig_584_5_1) or (C_australica_Contig_332_12_1) or (C_australica_Contig_127_18_1 and C_australica_Contig_659_2_1) or (C_australica_Contig_110_3_1) or (C_australica_Contig_1429_5_1).
- O-succinyl-L-homoserine + methanethiol <=> L-methionine + succinate + H+ in the cytosol. O-succinylhomoserine lyase (methanethiol), encoded by (C_australica_Contig_18_16_2) or (C_australica_Contig_2704_2_1).
- L-methionine + 2-oxoglutarate <=> 4-(methylsulfanyl)-2-oxobutanoate + L-glutamate in the cytosol. 2-keto-4-methylthiobutyrate transamination, encoded by C_australica_Contig_16908_1_1.
- L-tryptophan + 4-(methylsulfanyl)-2-oxobutanoate <=> (indol-3-yl)pyruvate + L-methionine in the cytosol. Aminotransferase, encoded by C_australica_Contig_88_22_2.
- (indol-3-yl)pyruvate + coenzyme A + 2 an oxidized ferredoxin [iron-sulfur] cluster => (indol-3 yl)acetyl-CoA + CO2 + 2 a reduced ferredoxin [iron-sulfur] cluster + H+ in the cytosol. 3-(indol-3-yl)pyruvate synthase (ferredoxin), encoded by (C_australica_Contig_12461_1_1) or (C_australica_Contig_2349_1_1) or (C_australica_Contig_14604_1_1) or (C_australica_Contig_8900_1_1).
- 3-oxo-23,24-bisnorchol-4-en-22-oyl-CoA + dioxygen + 2 a reduced ferredoxin [iron-sulfur] cluster + 2 H+ => 9α-hydroxy-androst-4-en-3-one-17-propanoyl-CoA + 2 an oxidized ferredoxin [iron-sulfur] cluster + H2O in the cytosol. 3-oxo-23,24-bisnorchol-4-en-22-CoA 9alpha-hydroxylase, encoded by C_australica_Contig_17691_1_1.
- 3-oxo-23,24-bisnorchol-1,4-dien-22-yl-CoA + dioxygen + 2 a reduced ferredoxin [iron-sulfur] cluster + 2 H+ => 9α-hydroxy-3-oxo-23,24-bisnorchol-1,4-dien-22-yl-CoA + 2 an oxidized ferredoxin [iron-sulfur] cluster + H2O in the cytosol. 3-oxo-23,24-bisnorchol-1,4-dien-22-CoA 9alpha-hydroxylase, encoded by C_australica_Contig_17691_1_1.
- 3-oxo-23,24-bisnorchol-4-en-22-oate + dioxygen + 2 a reduced ferredoxin [iron-sulfur] cluster + 2 H+ => 3-one-9-hydroxy-23,24-bisnorchol-4-en-22-oate + 2 an oxidized ferredoxin [iron-sulfur] cluster + H2O in the cytosol. 3-oxo-23,24-bisnorchol-4-en-22-oate 9alpha-hydroxylase, encoded by C_australica_Contig_17691_1_1.
- 2 dioxygen + zeaxanthin + 4 a reduced ferredoxin [iron-sulfur] cluster + 4 H+ => violaxanthin + 4 an oxidized ferredoxin [iron-sulfur] cluster + 2 H2O in the cytosol. zeaxanthin epoxidase, encoded by (C_australica_Contig_4635_1_1 and C_australica_Contig_15633_1_1 and C_australica_Contig_7351_1_1) or (C_australica_Contig_1461_1_1).
- violaxanthin + 2 L-ascorbate => zeaxanthin + 2 dehydroascorbate + 2 H2O in the cytosol. violaxanthin de-epoxidase, encoded by (C_australica_Contig_254_3_2) or (C_australica_Contig_145_1_1) or (C_australica_Contig_405_10_1).
- dehydroascorbate + H2O + H+ => dehydroascorbate (bicyclic form) in the cytosol. RXN-12862, no gene assigned.
- dehydroascorbate (bicyclic form) => H+ + 2,3-didehydro-L-gulonate in the cytosol. dehydroascorbate hydrolase, no gene assigned.
- a [glycerolipid]-palmitate + dioxygen + 2 a reduced ferredoxin [iron-sulfur] cluster + 2 H+ => a [glycerolipid]-(3E)-hexadec-3-enoate + 2 H2O + 2 an oxidized ferredoxin [iron-sulfur] cluster in the cytosol. RXN-16053, encoded by C_australica_Contig_338_2_2.
- dioxygen + 2 a reduced ferredoxin [iron-sulfur] cluster + pheophorbide a + 2 H+ => red chlorophyll catabolite + 2 an oxidized ferredoxin [iron-sulfur] cluster in the cytosol. pheophorbide-a,NADPH:oxygen oxidoreductase (biladiene-forming), encoded by (C_australica_Contig_40_19_3) or (C_australica_Contig_2679_1_1) or (C_australica_Contig_543_6_2) or (C_australica_Contig_672_6_1).
- 2 a reduced ferredoxin [iron-sulfur] cluster + an oxidized thioredoxin + 2 H+ => 2 an oxidized ferredoxin [iron-sulfur] cluster + a reduced thioredoxin in the cytosol. RXN-9944, encoded by C_australica_Contig_244_29_1.
- a reduced thioredoxin + an organic hydroperoxide => an oxidized thioredoxin + H2O + an alcohol in the cytosol. 1.11.1.15-RXN, encoded by (C_australica_Contig_1311_3_1) or (C_australica_Contig_1342_3_1) or (C_australica_Contig_1327_1_1) or (C_australica_Contig_80_20_1) or (C_australica_Contig_228_2_1) or (C_australica_Contig_811_7_4) or (C_australica_Contig_92_18_2) or (C_australica_Contig_244_15_1) or (C_australica_Contig_749_2_2 and C_australica_Contig_280_3_2) or (C_australica_Contig_2224_2_1) or (C_australica_Contig_1342_3_1 and C_australica_Contig_1327_1_1) or (C_australica_Contig_12536_2_1) or (C_australica_Contig_15448_1_1) or (C_australica_Contig_199_13_1) or (C_australica_Contig_92_18_2 and C_australica_Contig_4363_1_1) or (C_australica_Contig_887_3_4 and C_australica_Contig_188_16_1 and C_australica_Contig_271_12_1) or (C_australica_Contig_604_5_1) or (C_australica_Contig_845_5_2) or (C_australica_Contig_2938_1_1) or (C_australica_Contig_8573_1_1) or (C_australica_Contig_4406_1_1).
- a protein-L-methionine-(R)-S-oxide + a reduced thioredoxin => a [protein]-L-methionine + an oxidized thioredoxin + H2O in the cytosol. MsrB, encoded by (C_australica_Contig_1193_5_1) or (C_australica_Contig_221_19_1) or (C_australica_Contig_1016_2_1) or (C_australica_Contig_1602_1_2) or (C_australica_Contig_636_8_5) or (C_australica_Contig_494_9_1) or (C_australica_Contig_1653_4_1) or (C_australica_Contig_1016_2_1 and C_australica_Contig_1053_5_2) or (C_australica_Contig_1053_5_2) or (C_australica_Contig_307_14_1) or (C_australica_Contig_5862_4_1).
- L-methionine-(S)-S-oxide + a reduced thioredoxin => L-methionine + an oxidized thioredoxin + H2O in the cytosol. L-methionine:thioredoxin-disulfide S-oxidoreductase, encoded by (C_australica_Contig_788_6_4) or (C_australica_Contig_445_9_1) or (C_australica_Contig_976_4_2) or (C_australica_Contig_636_8_5).
- L-methionine + hydrogen peroxide => L-methionine S-oxide + H2O in the cytosol. L-methionine S-oxide reductase (H2O2), no gene assigned.
- L-methionine + acetyl-CoA => N-acetyl-L-methionine + coenzyme A + H+ in the cytosol. RXN0-6948, encoded by (C_australica_Contig_202_23_3) or (C_australica_Contig_146_7_2) or (C_australica_Contig_4777_1_1) or (C_australica_Contig_6773_1_1) or (C_australica_Contig_4338_1_1).
- L-methionine + hydrogen peroxide => L-methionine-(S)-S-oxide + H2O in the cytosol. RXN0-7187, no gene assigned.
- L-methionine + hydrogen peroxide => L-methionine-(R)-S-oxide + H2O in the cytosol. RXN0-7188, no gene assigned.
- L-methionine-(R)-S-oxide + a reduced thioredoxin => L-methionine + an oxidized thioredoxin + H2O in the cytosol. FRMsr, encoded by C_australica_Contig_11916_2_1.
- 2 S-adenosyl-L-methionine + arsenic triglutathione + H2O + 2 a reduced thioredoxin => dimethylarsinous acid + 2 S-adenosyl-L-homocysteine + 3 glutathione + 2 an oxidized thioredoxin + 2 H+ in the cytosol. S-adenosyl-L-methionine:arsenite As-methyltransferase, encoded by (C_australica_Contig_448_6_1) or (C_australica_Contig_4075_2_1 and C_australica_Contig_3426_2_1 and C_australica_Contig_448_6_1) or (C_australica_Contig_330_22_1).
- 2 glutathione + a protein with a disulfide bond => glutathione disulfide + a protein with reduced L-cysteine residues in the cytosol. protein-disulfide reductase (glutathione), encoded by (C_australica_Contig_131_11_1) or (C_australica_Contig_78_18_1) or (C_australica_Contig_1183_2_2 and C_australica_Contig_367_9_1).
- S-sulfanylglutathione + glutathione <=> hydrogen sulfide + glutathione disulfide in the cytosol. RXN-15348, no gene assigned.
- hydrosulfide + H+ <=> hydrogen sulfide in the cytosol. RXN-22286, no gene assigned.
- sulfanylarsonate + hydrogen sulfide + H+ => [dihydroxy(sulfanylidene)-λ5-arsanyl]sulfanide + H2O in the cytosol. RXN-22404, no gene assigned.
- [dihydroxy(sulfanylidene)-λ5-arsanyl]sulfanide + hydrogen sulfide => [hydroxy(sulfanidyl)sulfanylidene-λ5-arsanyl]sulfanide + H2O + H+ in the cytosol. RXN-22405, no gene assigned.
- [hydroxy(sulfanidyl)sulfanylidene-λ5-arsanyl]sulfanide + hydrogen sulfide => [disulfanidyl(sulfanylidene)-λ5-arsanyl]sulfanide + H+ + H2O in the cytosol. RXN-22406, no gene assigned.
- O-succinyl-L-homoserine + hydrogen sulfide <=> L-homocysteine + H+ + succinate in the cytosol. O-Succinyl-L-homoserine succinate-lyase (adding cysteine), encoded by (C_australica_Contig_18_16_2) or (C_australica_Contig_2704_2_1).
- S-adenosyl-L-methionine + L-homocysteine => L-methionine + S-adenosyl-L-homocysteine + H+ in the cytosol. S-Adenosyl-L-methionine:L-homocysteine S-methyltransferase, encoded by (C_australica_Contig_3317_1_1) or (C_australica_Contig_440_1_1 and C_australica_Contig_1543_1_1) or (C_australica_Contig_174_6_1) or (C_australica_Contig_794_3_1) or (C_australica_Contig_174_6_1 and C_australica_Contig_3317_1_1) or (C_australica_Contig_1565_3_1 and C_australica_Contig_5657_2_1 and C_australica_Contig_5638_1_1) or (C_australica_Contig_6054_1_1).
- ubiquinone-6 + succinate => ubiquinol-6 + fumarate in the cytosol. succinate dehydrogenase (ubiquinone-6), mitochondrial, encoded by (C_australica_Contig_14_11_4) or (C_australica_Contig_10734_1_1 and C_australica_Contig_5873_1_1 and C_australica_Contig_17857_1_1) or (C_australica_Contig_21579_1_1) or (C_australica_Contig_10202_1_1 and C_australica_Contig_717_4_1) or (C_australica_Contig_965_9_1) or (C_australica_Contig_7404_2_1) or (C_australica_Contig_717_4_1) or (C_australica_Contig_2466_2_1 and C_australica_Contig_21579_1_1 and C_australica_Contig_14_11_4) or (C_australica_Contig_647_3_1) or (C_australica_Contig_647_3_1 and C_australica_Contig_3149_1_1) or (C_australica_Contig_10734_1_1 and C_australica_Contig_965_9_1 and C_australica_Contig_5873_1_1 and C_australica_Contig_17857_1_1) or (C_australica_Contig_3149_1_1) or (C_australica_Contig_2524_4_1).
- glutathione + fumarate => S-(2-succinyl)-glutathione in the cytosol. RXN-22643, no gene assigned.
- a [disulfide-bond carrier protein] carrying a disulfide bond + a protein with reduced L-cysteine residues => a [disulfide-bond carrier protein] with reduced L-cysteine residues + a protein with a disulfide bond in the cytosol. DISULFOXRED-RXN, encoded by (C_australica_Contig_710_8_1) or (C_australica_Contig_202_12_1) or (C_australica_Contig_1015_1_1) or (C_australica_Contig_289_4_9) or (C_australica_Contig_52_14_2) or (C_australica_Contig_353_21_1) or (C_australica_Contig_1626_2_1) or (C_australica_Contig_1195_4_2) or (C_australica_Contig_257_3_3) or (C_australica_Contig_309_3_1) or (C_australica_Contig_665_4_1) or (C_australica_Contig_42_3_2) or (C_australica_Contig_65_3_1) or (C_australica_Contig_346_2_2) or (C_australica_Contig_1360_8_1) or (C_australica_Contig_535_6_1) or (C_australica_Contig_623_19_1) or (C_australica_Contig_1324_2_9) or (C_australica_Contig_291_17_1) or (C_australica_Contig_793_8_1) or (C_australica_Contig_14_39_1) or (C_australica_Contig_443_8_2) or (C_australica_Contig_95_3_6) or (C_australica_Contig_443_7_3) or (C_australica_Contig_1737_1_1) or (C_australica_Contig_1183_2_2 and C_australica_Contig_367_9_1).
- glutathione + glycyl-glycine => γ-L-glutamyl-glycylglycine + L-cysteinylglycine in the cytosol. RXN-18092, encoded by C_australica_Contig_7923_1_1 and C_australica_Contig_13095_1_1 and C_australica_Contig_4472_2_1 and C_australica_Contig_3221_1_1 and C_australica_Contig_21726_1_1 and C_australica_Contig_5286_1_1 and C_australica_Contig_416_7_4.
- 2-(glutathion-S-yl)-hydroquinone + glutathione => hydroquinone + glutathione disulfide in the cytosol. RXN-18402, encoded by (C_australica_Contig_564_3_1) or (C_australica_Contig_272_14_3 and C_australica_Contig_739_9_1).
- glutathione + 2,2-dichloroacetate => S-(2-chlorocarboxymethyl)-glutathione + chloride + H+ in the cytosol. RXN-19611, encoded by (C_australica_Contig_665_4_1) or (C_australica_Contig_529_11_1) or (C_australica_Contig_435_1_5) or (C_australica_Contig_154_17_2) or (C_australica_Contig_564_3_1) or (C_australica_Contig_443_7_3) or (C_australica_Contig_287_13_1) or (C_australica_Contig_1360_8_1) or (C_australica_Contig_272_14_3 and C_australica_Contig_739_9_1) or (C_australica_Contig_1282_4_1) or (C_australica_Contig_729_4_3) or (C_australica_Contig_37_23_3) or (C_australica_Contig_1648_1_1) or (C_australica_Contig_793_8_1) or (C_australica_Contig_639_1_1) or (C_australica_Contig_12308_1_1) or (C_australica_Contig_13042_1_1) or (C_australica_Contig_772_4_1) or (C_australica_Contig_12402_1_1 and C_australica_Contig_3182_1_1) or (C_australica_Contig_678_5_3) or (C_australica_Contig_131_21_1) or (C_australica_Contig_1270_1_1) or (C_australica_Contig_26_16_1) or (C_australica_Contig_287_13_1 and C_australica_Contig_729_4_3 and C_australica_Contig_993_5_1) or (C_australica_Contig_7487_1_1) or (C_australica_Contig_650_9_3) or (C_australica_Contig_7682_2_1) or (C_australica_Contig_170_13_1) or (C_australica_Contig_362_13_2) or (C_australica_Contig_997_1_1) or (C_australica_Contig_10475_1_1) or (C_australica_Contig_819_1_1) or (C_australica_Contig_443_8_2) or (C_australica_Contig_5354_2_1) or (C_australica_Contig_12482_1_1) or (C_australica_Contig_73_25_2).
- chloride [cytosol] + H2O [cytosol] + ATP [cytosol] => chloride [extracellular] + phosphate [cytosol] + H+ [cytosol] + ADP [cytosol]. chloride transmembrane transporter, encoded by (C_australica_Contig_13_20_1) or (C_australica_Contig_704_3_1) or (C_australica_Contig_1744_1_5) or (C_australica_Contig_593_1_1) or (C_australica_Contig_840_1_8) or (C_australica_Contig_2070_1_1) or (C_australica_Contig_941_4_1) or (C_australica_Contig_527_9_1) or (C_australica_Contig_142_5_1) or (C_australica_Contig_54_24_2) or (C_australica_Contig_238_13_1) or (C_australica_Contig_492_10_5) or (C_australica_Contig_69_8_1) or (C_australica_Contig_139_13_5) or (C_australica_Contig_15_44_14) or (C_australica_Contig_556_6_1) or (C_australica_Contig_960_1_3) or (C_australica_Contig_822_7_2) or (C_australica_Contig_89_12_1) or (C_australica_Contig_983_11_1) or (C_australica_Contig_367_5_1) or (C_australica_Contig_51_23_2) or (C_australica_Contig_7_48_6) or (C_australica_Contig_131_21_1).
- chloride [cytosol] + ATP [cytosol] + H2O [cytosol] <=> chloride [extracellular] + ADP [cytosol] + phosphate [cytosol] + H+ [cytosol]. intracellularly ATP-gated chloride channel, encoded by (C_australica_Contig_54_24_2) or (C_australica_Contig_492_10_5) or (C_australica_Contig_527_9_1).
- S-(2-chlorocarboxymethyl)-glutathione + H2O => chloride + glyoxylate + glutathione + H+ in the cytosol. RXN-19612, no gene assigned.
- 2 glutathione + S-sulfo-L-cysteine => glutathione disulfide + L-cysteine + sulfite + H+ in the cytosol. protein-disulfide reductase (glutathione), encoded by (C_australica_Contig_131_11_1) or (C_australica_Contig_78_18_1) or (C_australica_Contig_1183_2_2 and C_australica_Contig_367_9_1).
- L-cysteine + a carboxy-adenylated-[ThiS sulfur-carrier protein] + a reduced two electron carrier => L-alanine + a thiocarboxylated-[ThiS sulfur-carrier protein] + AMP + an oxidized electron carrier + 2 H+ in the cytosol. RXN-20037, encoded by (C_australica_Contig_154_5_1) or (C_australica_Contig_760_5_4) or (C_australica_Contig_136_1_2) or (C_australica_Contig_6555_1_1 and C_australica_Contig_8795_1_1) or (C_australica_Contig_12515_1_1) or (C_australica_Contig_4184_1_1) or (C_australica_Contig_4184_1_1 and C_australica_Contig_21842_1_1 and C_australica_Contig_7253_1_1 and C_australica_Contig_136_1_2 and C_australica_Contig_8063_1_1) or (C_australica_Contig_7253_1_1) or (C_australica_Contig_17775_1_1) or (C_australica_Contig_773_4_1).
- (25R)-3α,7α,12α-trihydroxy-5β-cholestanoyl-CoA + H2O + an oxidized electron carrier <=> (24R,25R)-3α,7α,12α,24-tetrahydroxy-5β-cholestanoyl CoA + a reduced two electron carrier in the cytosol. (25R)-3alpha,7alpha,12alpha-trihydroxy-5beta-cholestan-26-oyl-CoA:acceptor 24-oxidoreductase (24R-hydroxylating), encoded by (C_australica_Contig_416_5_1) or (C_australica_Contig_329_13_2).
- all-trans-retinol + a reduced two electron carrier => all-trans-13,14-dihydroretinol + an oxidized electron carrier in the cytosol. (13,14)-all-trans-retinol saturase, encoded by (C_australica_Contig_563_10_2) or (C_australica_Contig_563_9_1).
- isoquinoline + an oxidized electron carrier + H2O => isoquinolin-2(1H)-one + a reduced two electron carrier in the cytosol. isoquinoline 1-oxidoreductase, encoded by (C_australica_Contig_8780_1_1) or (C_australica_Contig_3714_1_1) or (C_australica_Contig_11559_1_1) or (C_australica_Contig_5938_1_1).
- an oxidized electron carrier + β-D-cellobiose <=> a reduced two electron carrier + cellobiono-1,5-lactone in the cytosol. CBOR, encoded by C_australica_Contig_521_1_7.
- H+ + a reduced two electron carrier + hydroxylamine => ammonium + H2O + an oxidized electron carrier in the cytosol. ammonia:(acceptor) oxidoreductase, encoded by C_australica_Contig_1067_1_31.
- NADPH + an oxidized electron carrier + H+ <=> NADP+ + a reduced two electron carrier in the cytosol. NADPH dehydrogenase, encoded by (C_australica_Contig_1899_2_2) or (C_australica_Contig_706_5_2) or (C_australica_Contig_2152_3_1) or (C_australica_Contig_17842_1_1 and C_australica_Contig_8218_1_1) or (C_australica_Contig_19432_1_1) or (C_australica_Contig_2_48_2).
- an oxidized electron carrier + glutaryl-CoA <=> (E)-glutaconyl-CoA + a reduced two electron carrier in the cytosol. glutaryl-CoA dehydrogenase (non-decarboxylating), encoded by C_australica_Contig_2768_2_1.
- 2 S-adenosyl-L-methionine + an N6-L-threonylcarbamoyladenine37 in tRNA + a sulfurated + a reduced two electron carrier => a 2-methylsulfanyl-N6-L-threonylcarbamoyladenine37 in tRNA + S-adenosyl-L-homocysteine + an unsulfurated + L-methionine + an oxidized electron carrier + 2 H+ + 5'-deoxyadenosine in the cytosol. RXN-14531, encoded by C_australica_Contig_4748_1_1.
- 15-cis-phytoene + 3 an oxidized electron carrier => all-trans neurosporene + 3 a reduced two electron carrier in the cytosol. 15-cis-phytoene:acceptor oxidoreductase (neurosporene-forming), encoded by (C_australica_Contig_9758_1_1) or (C_australica_Contig_8819_1_1) or (C_australica_Contig_9423_1_1).
- a uridine34 in tRNA + a [protein]-S-sulfanyl-L-cysteine + ATP + a reduced two electron carrier => a 2-thiouridine34 in tRNA + a [protein]-L-cysteine + AMP + diphosphate + an oxidized electron carrier + H+ in the cytosol. RXN-16820, encoded by C_australica_Contig_4416_1_1.
- 15-cis-phytoene + 2 an oxidized electron carrier => all-trans-ζ-carotene + 2 a reduced two electron carrier in the cytosol. 15-cis-phytoene:acceptor oxidoreductase (zeta-carotene-forming), encoded by (C_australica_Contig_9758_1_1) or (C_australica_Contig_8819_1_1) or (C_australica_Contig_9423_1_1).
- all-trans-ζ-carotene + 2 an oxidized electron carrier => all-trans-lycopene + 2 a reduced two electron carrier in the cytosol. 2-step phytoene desaturase (ambiguous), encoded by (C_australica_Contig_9758_1_1) or (C_australica_Contig_8819_1_1) or (C_australica_Contig_9423_1_1).
- MoO2-molybdopterin cofactor + L-cysteine + a reduced two electron carrier => Mo(O)(S)-molybdopterin cofactor + L-alanine + H2O + an oxidized electron carrier in the cytosol. Mo-molybdopterin cofactor sulfurase, encoded by (C_australica_Contig_53_8_1) or (C_australica_Contig_435_7_2) or (C_australica_Contig_53_6_1) or (C_australica_Contig_435_7_2 and C_australica_Contig_6649_1_1) or (C_australica_Contig_53_8_1 and C_australica_Contig_53_6_1).
- 15-cis-phytoene + 5 an oxidized electron carrier => all-trans-3,4-didehydrolycopene + 5 a reduced two electron carrier in the cytosol. 15-cis-phytoene:acceptor oxidoreductase (3,4-didehydrolycopene-forming), encoded by (C_australica_Contig_9423_1_1 and C_australica_Contig_8819_1_1 and C_australica_Contig_300_6_1 and C_australica_Contig_9758_1_1) or (C_australica_Contig_8819_1_1 and C_australica_Contig_9423_1_1) or (C_australica_Contig_8819_1_1 and C_australica_Contig_9423_1_1 and C_australica_Contig_9758_1_1).
- an aldopyranose + an oxidized electron carrier <=> a 2-dehydropyranose + a reduced two electron carrier in the cytosol. pyranose dehydrogenase (acceptor), encoded by C_australica_Contig_2119_3_1.
- a pyranoside + an oxidized electron carrier <=> a 3-dehydropyranoside + a reduced two electron carrier in the cytosol. PDH, encoded by C_australica_Contig_2119_3_1.
- an aldopyranose + an oxidized electron carrier <=> a 2,3-didehydropyranose + a reduced two electron carrier in the cytosol. PDH, encoded by C_australica_Contig_2119_3_1.
- an aldopyranose + an oxidized electron carrier <=> a 3-dehydropyranose + a reduced two electron carrier in the cytosol. PDH, encoded by C_australica_Contig_2119_3_1.
- a pyranoside + an oxidized electron carrier <=> a 3,4-didehydropyranoside + a reduced two electron carrier in the cytosol. PDH, encoded by C_australica_Contig_2119_3_1.
- a reduced two electron carrier + hydrogen peroxide => an oxidized electron carrier + 2 H2O in the cytosol. catalase-peroxidase, encoded by (C_australica_Contig_118_13_1) or (C_australica_Contig_2177_3_1) or (C_australica_Contig_5969_1_1).
- 15-cis-phytoene + 4 an oxidized electron carrier => all-trans-lycopene + 4 a reduced two electron carrier in the cytosol. 15-cis-phytoene:acceptor oxidoreductase (lycopene-forming), encoded by (C_australica_Contig_9758_1_1) or (C_australica_Contig_8819_1_1) or (C_australica_Contig_9423_1_1).
- selenate + a reduced two electron carrier => selenite + H2O + an oxidized electron carrier in the cytosol. selenate reductase, encoded by C_australica_Contig_1251_8_1 and C_australica_Contig_1489_1_1.
- 4,4'-diapolycopene-4-al + H2O + an oxidized electron carrier => 4,4'-diapolycopene-4-oate + a reduced two electron carrier + H+ in the cytosol. RXN-18993, encoded by (C_australica_Contig_12788_1_1 and C_australica_Contig_5921_1_1) or (C_australica_Contig_16425_1_1).
- 2 S-adenosyl-L-methionine + N6-(3-methylbut-2-en-1-yl)-adenosine37 in tRNA + a sulfurated + a reduced two electron carrier => 2-(methylsulfanyl)-N6-prenyladenosine37 in tRNA + S-adenosyl-L-homocysteine + an unsulfurated + 5'-deoxyadenosine + L-methionine + an oxidized electron carrier + 2 H+ in the cytosol. RXN0-5063, encoded by (C_australica_Contig_5293_1_1 and C_australica_Contig_5375_1_1) or (C_australica_Contig_5227_1_1) or (C_australica_Contig_1_2_1).
- D-arginine + H2O + an oxidized electron carrier => 5-guanidino-2-oxopentanoate + ammonium + a reduced two electron carrier in the cytosol. D-arginine dehydrogenase, encoded by C_australica_Contig_6684_1_1.
- 2 S-adenosyl-L-methionine + a [ribosomal protein S12] L-aspartate89 + a sulfurated + a reduced two electron carrier => a [ribosomal protein S12]-3-methylsulfanyl-L-aspartate89 + S-adenosyl-L-homocysteine + an unsulfurated + L-methionine + 5'-deoxyadenosine + an oxidized electron carrier + 2 H+ in the cytosol. RXN0-6366, encoded by C_australica_Contig_13915_1_1.
- L-selenocysteine + a reduced two electron carrier => L-alanine + selenide + an oxidized electron carrier + 2 H+ in the cytosol. L-selenocysteine selenide-lyase (L-alanine-forming), encoded by (C_australica_Contig_522_2_1) or (C_australica_Contig_522_3_1).
- L-glutamate + L-alanine + ATP => γ-L-glutamyl-D-alanine + ADP + phosphate + H+ in the cytosol. RXN-20406, encoded by (C_australica_Contig_707_7_3) or (C_australica_Contig_164_9_4) or (C_australica_Contig_707_7_3 and C_australica_Contig_164_9_4) or (C_australica_Contig_3648_2_1).
- glycine + γ-L-glutamyl-D-alanine + ATP => norophthalmate + ADP + phosphate + H+ in the cytosol. RXN-20407, encoded by (C_australica_Contig_370_7_9) or (C_australica_Contig_89_6_1) or (C_australica_Contig_8844_1_1) or (C_australica_Contig_17347_1_1).
- all-trans neurosporene + an electron-transfer quinone => all-trans-lycopene + an electron-transfer quinol in the cytosol. RXN-19141, encoded by (C_australica_Contig_352_2_2) or (C_australica_Contig_117_13_2).
- all-trans neurosporene => β-zeacarotene in the cytosol. rxn11625, encoded by C_australica_Contig_1602_4_7.
- β-zeacarotene + an electron-transfer quinone => γ-carotene + an electron-transfer quinol in the cytosol. RXN-19142, encoded by (C_australica_Contig_352_2_2) or (C_australica_Contig_117_13_2).
- β-zeacarotene => 7,8-dihydro-β-carotene in the cytosol. rxn07646, encoded by C_australica_Contig_1602_4_7.
- all-trans neurosporene => α-zeacarotene in the cytosol. rxn04769, encoded by C_australica_Contig_1602_4_7.
- H+ + sulfite <=> hydrogensulfite in the cytosol. RXN-8315, no gene assigned.
- 2 glutathione + an organic hydroperoxide => glutathione disulfide + H2O + an alcohol in the cytosol. RXN-20693, encoded by (C_australica_Contig_228_2_1) or (C_australica_Contig_92_18_2) or (C_australica_Contig_1342_3_1) or (C_australica_Contig_244_15_1) or (C_australica_Contig_80_20_1) or (C_australica_Contig_749_2_2 and C_australica_Contig_280_3_2) or (C_australica_Contig_811_7_4) or (C_australica_Contig_845_5_2) or (C_australica_Contig_1327_1_1) or (C_australica_Contig_1311_3_1) or (C_australica_Contig_604_5_1) or (C_australica_Contig_199_13_1) or (C_australica_Contig_1342_3_1 and C_australica_Contig_1327_1_1) or (C_australica_Contig_12536_2_1) or (C_australica_Contig_15448_1_1) or (C_australica_Contig_887_3_4 and C_australica_Contig_188_16_1 and C_australica_Contig_271_12_1) or (C_australica_Contig_92_18_2 and C_australica_Contig_4363_1_1) or (C_australica_Contig_2938_1_1) or (C_australica_Contig_8573_1_1) or (C_australica_Contig_4406_1_1).
- glutathione + 6-(glutathion-S-yl)-2-methylhydroquinone => toluquinol + glutathione disulfide in the cytosol. RXN0-7010, encoded by (C_australica_Contig_272_14_3 and C_australica_Contig_739_9_1) or (C_australica_Contig_564_3_1).
- 2,3,5,6-tetrachlorohydroquinone + 2 glutathione => 2,3,6-trichlorohydroquinone + chloride + glutathione disulfide in the cytosol. glutathione transferase, encoded by (C_australica_Contig_272_14_3 and C_australica_Contig_739_9_1) or (C_australica_Contig_564_3_1) or (C_australica_Contig_5354_2_1).
- 2,3,6-trichlorohydroquinone + 2 glutathione => 2,6-dichlorohydroquinone + chloride + glutathione disulfide + H+ in the cytosol. glutathione transferase, encoded by (C_australica_Contig_272_14_3 and C_australica_Contig_739_9_1) or (C_australica_Contig_564_3_1) or (C_australica_Contig_5354_2_1).
- 4-aminobutanoate + glyoxylate <=> succinate semialdehyde + glycine in the cytosol. late4-aminobutyrate--glyoxy transaminase, encoded by (C_australica_Contig_3139_1_1 and C_australica_Contig_7743_1_1) or (C_australica_Contig_5822_1_1).
- 2 S-adenosyl-L-methionine + glycine => 2 S-adenosyl-L-homocysteine + N,N-dimethylglycine + 2 H+ in the cytosol. S-adenosyl-L-methionine:glycine N-methyltransferase [N,N-dimethylglycine-forming], encoded by (C_australica_Contig_127_14_1) or (C_australica_Contig_37_7_3) or (C_australica_Contig_15338_1_1).
- 3 S-adenosyl-L-methionine + glycine => 3 S-adenosyl-L-homocysteine + glycine betaine + 3 H+ in the cytosol. S-adenosyl-L-methionine:glycine N-methyltransferase [betaine-forming], encoded by (C_australica_Contig_127_14_1) or (C_australica_Contig_37_7_3).
- 4-hydroxy-L-threonine <=> glycine + glycolaldehyde in the cytosol. 4-hydroxy-L-threonine aldolase, encoded by (C_australica_Contig_492_2_1) or (C_australica_Contig_940_8_4) or (C_australica_Contig_15301_1_1 and C_australica_Contig_940_8_4 and C_australica_Contig_492_2_1) or (C_australica_Contig_15301_1_1).
- L-kynurenine + glyoxylate => kynurenate + glycine + H2O + H+ in the cytosol. kynurenine-glyoxylate transaminase, encoded by C_australica_Contig_972_1_2.
- 3-hydroxy-L-kynurenine + glyoxylate => xanthurenate + glycine + H2O in the cytosol. kynurenine-glyoxylate transaminase, encoded by C_australica_Contig_972_1_2.
- a ribonucleoside diphosphate + a reduced thioredoxin => a 2'-deoxyribonucleoside 5'-diphosphate + an oxidized thioredoxin + H2O in the cytosol. ADPREDUCT-RXN, encoded by (C_australica_Contig_1819_2_1) or (C_australica_Contig_1582_3_1).
- 3 S-adenosyl-L-methionine + arsenic triglutathione + 3 a reduced thioredoxin => 3 S-adenosyl-L-homocysteine + trimethylarsane + 3 glutathione + 3 an oxidized thioredoxin + 3 H+ in the cytosol. RXN-21028, encoded by (C_australica_Contig_4075_2_1 and C_australica_Contig_3426_2_1 and C_australica_Contig_448_6_1) or (C_australica_Contig_448_6_1) or (C_australica_Contig_330_22_1).
- trimethylarsane + hydrogen peroxide => trimethylarsine oxide + H2O in the cytosol. RXN-22327, no gene assigned.
- S-adenosyl-L-methionine + arsenic triglutathione + a reduced thioredoxin + 2 H2O => S-adenosyl-L-homocysteine + methylarsonous acid + H+ + an oxidized thioredoxin + 3 glutathione in the cytosol. RXN-22330, encoded by (C_australica_Contig_448_6_1) or (C_australica_Contig_4075_2_1 and C_australica_Contig_3426_2_1 and C_australica_Contig_448_6_1) or (C_australica_Contig_330_22_1).
- methylarsonous acid <=> methylarsonite + 2 H+ in the cytosol. RXN-22318, no gene assigned.
- S-adenosyl-L-methionine + roxarsone (III)-glutathione complex + H2O + a reduced thioredoxin => S-adenosyl-L-homocysteine + 2 glutathione + methylroxarsone (III) + an oxidized thioredoxin in the cytosol. RXN-22358, encoded by (C_australica_Contig_4075_2_1 and C_australica_Contig_3426_2_1 and C_australica_Contig_448_6_1) or (C_australica_Contig_448_6_1) or (C_australica_Contig_330_22_1).
- 2 methylroxarsone (III) + dioxygen => 2 methylroxarsone (V) + 2 H+ in the cytosol. RXN-22360, no gene assigned.
- S-adenosyl-L-methionine + HAPA (III)-glutathione complex + H2O + a reduced thioredoxin => S-adenosyl-L-homocysteine + (3-amino-4-hydroxyphenyl)(methyl)arsinous acid + 2 glutathione + an oxidized thioredoxin + H+ in the cytosol. RXN-22363, encoded by (C_australica_Contig_448_6_1) or (C_australica_Contig_330_22_1) or (C_australica_Contig_4075_2_1 and C_australica_Contig_3426_2_1 and C_australica_Contig_448_6_1).
- 2 (3-amino-4-hydroxyphenyl)(methyl)arsinous acid + dioxygen => 2 (3-amino-4-hydroxyphenyl)(methyl)arsinate + 2 H+ in the cytosol. RXN-22361, no gene assigned.
- a reduced thioredoxin + an organic hydroperoxide => an oxidized thioredoxin + H2O + an alcohol in the cytosol. RXN0-5468, encoded by (C_australica_Contig_228_2_1) or (C_australica_Contig_80_20_1) or (C_australica_Contig_92_18_2) or (C_australica_Contig_1311_3_1) or (C_australica_Contig_1327_1_1) or (C_australica_Contig_811_7_4) or (C_australica_Contig_199_13_1) or (C_australica_Contig_1342_3_1) or (C_australica_Contig_845_5_2) or (C_australica_Contig_244_15_1) or (C_australica_Contig_749_2_2 and C_australica_Contig_280_3_2) or (C_australica_Contig_604_5_1) or (C_australica_Contig_2224_2_1) or (C_australica_Contig_887_3_4 and C_australica_Contig_188_16_1 and C_australica_Contig_271_12_1) or (C_australica_Contig_15448_1_1) or (C_australica_Contig_1342_3_1 and C_australica_Contig_1327_1_1) or (C_australica_Contig_12536_2_1) or (C_australica_Contig_92_18_2 and C_australica_Contig_4363_1_1) or (C_australica_Contig_2938_1_1) or (C_australica_Contig_8573_1_1) or (C_australica_Contig_4406_1_1).
- a reduced thioredoxin + hydrogen peroxide => an oxidized thioredoxin + 2 H2O in the cytosol. RXN0-267, encoded by (C_australica_Contig_228_2_1) or (C_australica_Contig_92_18_2) or (C_australica_Contig_244_15_1) or (C_australica_Contig_1342_3_1) or (C_australica_Contig_80_20_1) or (C_australica_Contig_749_2_2 and C_australica_Contig_280_3_2) or (C_australica_Contig_1311_3_1) or (C_australica_Contig_1327_1_1) or (C_australica_Contig_811_7_4) or (C_australica_Contig_604_5_1) or (C_australica_Contig_199_13_1) or (C_australica_Contig_2224_2_1) or (C_australica_Contig_887_3_4 and C_australica_Contig_188_16_1 and C_australica_Contig_271_12_1) or (C_australica_Contig_15448_1_1) or (C_australica_Contig_1342_3_1 and C_australica_Contig_1327_1_1) or (C_australica_Contig_12536_2_1) or (C_australica_Contig_92_18_2 and C_australica_Contig_4363_1_1) or (C_australica_Contig_845_5_2) or (C_australica_Contig_2938_1_1) or (C_australica_Contig_8573_1_1) or (C_australica_Contig_4406_1_1).
- a protein-L-methionine-(S)-S-oxide + a reduced thioredoxin => a [protein]-L-methionine + an oxidized thioredoxin + H2O in the cytosol. MsrA, encoded by (C_australica_Contig_788_6_4) or (C_australica_Contig_1653_4_1) or (C_australica_Contig_445_9_1) or (C_australica_Contig_494_9_1) or (C_australica_Contig_636_8_5) or (C_australica_Contig_976_4_2) or (C_australica_Contig_292_4_1) or (C_australica_Contig_307_14_1).
- a reduced thioredoxin + hydrogen peroxide => an oxidized thioredoxin + 2 H2O in the cytosol. RXN0-267, encoded by (C_australica_Contig_80_20_1) or (C_australica_Contig_887_3_4 and C_australica_Contig_188_16_1 and C_australica_Contig_271_12_1) or (C_australica_Contig_92_18_2) or (C_australica_Contig_228_2_1) or (C_australica_Contig_15448_1_1) or (C_australica_Contig_811_7_4) or (C_australica_Contig_1311_3_1) or (C_australica_Contig_1327_1_1) or (C_australica_Contig_1342_3_1) or (C_australica_Contig_244_15_1) or (C_australica_Contig_1342_3_1 and C_australica_Contig_1327_1_1) or (C_australica_Contig_12536_2_1) or (C_australica_Contig_199_13_1) or (C_australica_Contig_845_5_2) or (C_australica_Contig_749_2_2 and C_australica_Contig_280_3_2) or (C_australica_Contig_604_5_1) or (C_australica_Contig_2224_2_1) or (C_australica_Contig_92_18_2 and C_australica_Contig_4363_1_1) or (C_australica_Contig_2938_1_1) or (C_australica_Contig_8573_1_1) or (C_australica_Contig_4406_1_1).
- methylamine + L-glutamate <=> N-methyl-L-glutamate + ammonium in the cytosol. Methylamine:L-glutamate N-methyltransferase, encoded by (C_australica_Contig_2047_1_1) or (C_australica_Contig_2341_3_1) or (C_australica_Contig_6121_1_1) or (C_australica_Contig_9068_1_1).
- L-glutamate + a tRNAGlx + ATP => an L-glutamyl-[tRNAGlx] + diphosphate + AMP in the cytosol. L-glutamate:tRNAGlx ligase (AMP-forming), encoded by (C_australica_Contig_616_5_3) or (C_australica_Contig_5562_1_1 and C_australica_Contig_6978_1_1 and C_australica_Contig_8676_1_1 and C_australica_Contig_5832_1_1) or (C_australica_Contig_6978_1_1 and C_australica_Contig_8676_1_1) or (C_australica_Contig_8676_1_1 and C_australica_Contig_5832_1_1 and C_australica_Contig_5562_1_1 and C_australica_Contig_616_5_3 and C_australica_Contig_6978_1_1).